Organism: Schrenkiella parvula
Source: MapMan bin assignment (PLAZA 5.0)

Genes assigned to this bin (27):
Sp1g07250, Sp1g08630, Sp1g15830, Sp1g24710, Sp1g29360, Sp2g09510, Sp2g19310, Sp2g24680, Sp2g28800, Sp2g28810, Sp3g17740, Sp3g21670, Sp4g05550, Sp4g15470, Sp5g06380, Sp5g27270, Sp5g28040, Sp5g30940, Sp6g10770, Sp6g17860, Sp6g35930, Sp7g18570, Sp7g18630, Sp7g24490, Sp7g26470,
Sp7g26620, SpUn0003_0280

MapMan bin: Protein modification > phosphorylation > TKL protein kinase superfamily > protein kinase (LRR-XI)
Identifier: 18.4.1.11
Parent bin: Protein modification > phosphorylation > TKL protein kinase superfamily
